MapMan bin: Coenzyme metabolism > chlorophyll metabolism > chlorophyll catabolism > PAO-phyllobilin pathway > magnesium dechelatase (SGR)
Species: Utricularia gibba
Database: MapMan bin assignment (PLAZA 5.0)
Identifier: 7.13.2.5.1
Parent bin: Coenzyme metabolism > chlorophyll metabolism > chlorophyll catabolism > PAO-phyllobilin pathway

Genes assigned to this bin (3):
- unitig_26.g9688
- unitig_747.g21504
- unitig_749.g13410
